A KEGG organism pathway
Organism: Acetivibrio saccincola (Prokaryotes > Bacteria > Clostridia > Acetivibrio)
The steps and any description are KEGG's general ones. This genome's genes are matched to them by orthology.

## Interactions and regulation (reference wiring, genes placed by orthology)
* Key: -> activation, -| inhibition, => induced expression, =| repressed expression, --- binding, -+- dissociation, ..> indirect effect, -/- lost interaction, ... state change.
* degS -> degU (phosphorylation)
* yycG -> yycF (phosphorylation)
* the complex of cheA1/cheA2 + tap1 group (tap1, tsr, mcpC1, mcpC2, mcpC3, mcpC4, tar, tap2, mcpB, mcpC6, mcpA, mcp1, mcp2) + cheW1 group (cheW1, cheW3, cheW2, cheW4) -> czcR group (czcR, cheY1, cheY2, cheY3); cheB1/cheB2 (phosphorylation)
* cheB1/cheB2 -| tap1 group (demethylation)
* cheR2/cheR1 -> tap1 group (methylation)
* phoR1 -> walR1 (phosphorylation)
* walR1 => phoR1; walR1
* ypdA2 -> HVS_12325 [yesN]/HVS_02365 [yesN]/HVS_02375 [yesN] (phosphorylation)
* HVS_01405 [flgM] -| sigD1

## Genes
* pstS2 (HVS_03485): Phosphate-binding protein PstS 2 precursor [K02040]
* htrB1 (HVS_11065): Serine protease Do-like HtrB [K04771; EC 3.4.21.107]
* fliC (HVS_01445): A-type flagellin [K02406]
* sigD1 (HVS_10260): RNA polymerase sigma-D factor [K02405]
* pomA (HVS_01730): Chemotaxis protein PomA [K02556]
* yycG (HVS_16220): Sensor histidine kinase YycG [K07652; EC 2.7.13.3]
* yycF (HVS_16225): Transcriptional regulatory protein YycF [K07668]
* dnaA1 (HVS_00005): Chromosomal replication initiator protein DnaA [K02313]
* phoR1 (HVS_03100): Alkaline phosphatase synthesis sensor protein PhoR [K20487; EC 2.7.13.3]
* walR1 (HVS_03095): Transcriptional regulatory protein WalR [K20488]
* spo0A1 (HVS_09855): Stage 0 sporulation protein A [K07699]
* spo0A2 (HVS_12130): Stage 0 sporulation protein A [K07699]
* HVS_14900: NAD-dependent malic enzyme [K00027; EC 1.1.1.38]
* HVS_16270: putative accessory gene regulator protein [K07813]
* HVS_00130: hypothetical protein [K07800]
* HVS_01440: hypothetical protein [K03563]
* degS (HVS_10900): Signal transduction histidine-protein kinase/phosphatase DegS [K07777; EC 2.7.13.3]
* degU (HVS_10895): Transcriptional regulatory protein DegU [K07692]
* HVS_05550: Putative conjugal transfer protein [K02283; EC 7.4.2.8]
* HVS_05635: Putative conjugal transfer protein [K02283; EC 7.4.2.8]
* HVS_05555: hypothetical protein [K12510]
* HVS_05560: Bacterial type II secretion system protein F domain protein [K12511]
* glnA (HVS_07790): Glutamine synthetase [K01915; EC 6.3.1.2]
* HVS_10140: hypothetical protein [K02650]
* HVS_03470: hypothetical protein [K02650]
* cheR2 (HVS_09835): Chemotaxis protein methyltransferase Cher2 [K00575; EC 2.1.1.80]
* cheR1 (HVS_08200): Chemotaxis protein methyltransferase Cher2 [K00575; EC 2.1.1.80]
* tap1 (HVS_02670): Methyl-accepting chemotaxis protein IV [K03406]
* tsr (HVS_11595): Methyl-accepting chemotaxis protein I [K03406]
* mcpC1 (HVS_09555): Methyl-accepting chemotaxis protein McpC [K03406]
* mcpC2 (HVS_11150): Methyl-accepting chemotaxis protein McpC [K03406]
* mcpC3 (HVS_11160): Methyl-accepting chemotaxis protein McpC [K03406]
* mcpC4 (HVS_12365): Methyl-accepting chemotaxis protein McpC [K03406]
* tar (HVS_12980): Methyl-accepting chemotaxis protein II [K03406]
* tap2 (HVS_13320): Methyl-accepting chemotaxis protein IV [K03406]
* mcpB (HVS_14120): Methyl-accepting chemotaxis protein McpB [K03406]
* mcpC6 (HVS_16395): Methyl-accepting chemotaxis protein McpC [K03406]
* mcpA (HVS_16410): Methyl-accepting chemotaxis protein McpA [K03406]
* mcp1 (HVS_00380): Methyl-accepting chemotaxis protein 4 [K03406]
* mcp2 (HVS_00510): Methyl-accepting chemotaxis protein 4 [K03406]
* cheW1 (HVS_05370): Chemotaxis protein CheW [K03408]
* cheW3 (HVS_09840): Chemotaxis protein CheW [K03408]
* cheW2 (HVS_08885): Chemotaxis protein CheW [K03408]
* cheW4 (HVS_10280): Chemotaxis protein CheW [K03408]
* cheA1 (HVS_09845): Chemotaxis protein CheA [K03407; EC 2.7.13.3]
* cheA2 (HVS_10285): Chemotaxis protein CheA [K03407; EC 2.7.13.3]
* czcR (HVS_09820): Transcriptional activator protein CzcR [K03413]
* cheY1 (HVS_09850): Chemotaxis protein CheY [K03413]
* cheY2 (HVS_10340): Chemotaxis protein CheY [K03413]
* cheY3 (HVS_11240): Chemotaxis protein CheY [K03413]
* cheB1 (HVS_09830): Chemotaxis response regulator protein-glutamate methylesterase [K03412; EC 3.1.1.61, 3.5.1.44]
* cheB2 (HVS_10290): Chemotaxis response regulator protein-glutamate methylesterase [K03412; EC 3.1.1.61, 3.5.1.44]
* ypdA2 (HVS_02370): Sensor histidine kinase YpdA [K07718; EC 2.7.13.3]
* HVS_12325: putative response regulatory protein [K07720]
* HVS_02365: putative response regulatory protein [K07720]
* HVS_02375: putative response regulatory protein [K07720]
* mnaA (HVS_06215): UDP-N-acetylglucosamine 2-epimerase [K01791; EC 5.1.3.14]
* celI7 (HVS_09530): Endoglucanase 1 precursor [K01179; EC 3.2.1.4]
* celI1 (HVS_02580): Endoglucanase 1 precursor [K01179; EC 3.2.1.4]
* celI3 (HVS_04965): Endoglucanase 1 precursor [K01179; EC 3.2.1.4]
* HVS_07025: Endoglucanase E1 precursor [K01179; EC 3.2.1.4]
* celZ (HVS_07055): Endoglucanase Z precursor [K01179; EC 3.2.1.4]
* celI4 (HVS_07205): Endoglucanase 1 precursor [K01179; EC 3.2.1.4]
* celCCG (HVS_04225): Endoglucanase G precursor [K01179; EC 3.2.1.4]
* celK1 (HVS_07950): Cellulose 1,4-beta-cellobiosidase precursor [K01179; EC 3.2.1.4]
* celI6 (HVS_09400): Endoglucanase 1 precursor [K01179; EC 3.2.1.4]
* celE5 (HVS_09600): Endoglucanase E precursor [K01179; EC 3.2.1.4]
* celK3 (HVS_11170): Cellulose 1,4-beta-cellobiosidase precursor [K01179; EC 3.2.1.4]
* cel5A (HVS_12420): Endoglucanase 5A [K01179; EC 3.2.1.4]
* celI10 (HVS_14010): Endoglucanase 1 precursor [K01179; EC 3.2.1.4]
* HVS_14300: Endoglucanase precursor [K01179; EC 3.2.1.4]
* HVS_03380: Endoglucanase E1 precursor [K01179; EC 3.2.1.4]
* celI2 (HVS_04230): Endoglucanase 1 precursor [K01179; EC 3.2.1.4]
* celI5 (HVS_08270): Endoglucanase 1 precursor [K01179; EC 3.2.1.4]
* celI9 (HVS_12635): Endoglucanase 1 precursor [K01179; EC 3.2.1.4]
* manA1 (HVS_00310): Beta-mannanase/endoglucanase A precursor [K01179; EC 3.2.1.4]
* HVS_01405: Anti-sigma-28 factor, FlgM [K02398]

The pathway described above: Two-component system - Acetivibrio saccincola
KEGG pathway hsc02020
Class: Environmental Information Processing > Signal transduction
